Pathway: Mannose type O-glycan biosynthesis - Rhodococcus aetherivorans
KEGG pathway rav00515
Organism: Rhodococcus aetherivorans (Prokaryotes > Bacteria > Actinomycetota > Rhodococcus)
The steps and any description are KEGG's general ones. This genome's genes are matched to them by orthology.
Class: Metabolism > Glycan biosynthesis and metabolism

Reactions
* Dolichyl phosphate D-mannose + [Protein]-L-serine => (Man)1 (Ser/Thr)1. Dolichyl phosphate D-mannose + [Protein]-L-serine <=> Dolichyl phosphate + G13027 (R07620, EC 2.4.1.109). Catalysed by dolichyl-phosphate-mannose-protein mannosyltransferase: AAT18_07080.
